N(7)-methylguanine-tRNA biosynthesis in Cudoniella acicularis

Class: tRNA modification. Proteins placed by automatic annotation (unreviewed entries).

Member: tRNA (guanine(46)-N(7))-methyltransferase (EC 2.1.1.33). Genes: TRM8 (G7Y89_g9089, A0A8H4RFB1)
  guanosine(46) in tRNA + S-adenosyl-L-methionine = N(7)-methylguanosine(46) in tRNA + S-adenosyl-L-homocysteine [RHEA:42708]
Other members. Genes: G7Y89_g12261 (A0A8H4VZC3)
